# Phytohormone action > signalling peptides > NCRP (non-cysteine-rich-peptide) category > GLV/RGF/CLEL-peptide activity > RGF-peptide receptor (RGFR)

Organism: Fragaria vesca
Source: MapMan bin assignment (PLAZA 5.0)

Genes assigned to this bin (6):
- FvH4_2g19620
- FvH4_2g13450
- FvH4_2g14410
- FvH4_3g42190
- FvH4_5g05780
- FvH4_4g05730

Identifier: 11.10.1.8.2
Parent bin: Phytohormone action > signalling peptides > NCRP (non-cysteine-rich-peptide) category > GLV/RGF/CLEL-peptide activity
